Sulfur relay system - Rhynchophorus ferrugineus (red palm weevil)
KEGG pathway rfg04122
Organism: Rhynchophorus ferrugineus (red palm weevil) (Eukaryotes > Animals > Insects > Coleoptera)
Projected from a reference pathway through KEGG orthologs, so not all of it need apply to this organism.
Class: Genetic Information Processing > Folding, sorting and degradation

Ubiquitin and ubiquitin-like proteins (Ubls) are signalling messengers that control many cellular functions, such as cell proliferation, apoptosis, and DNA repair. It is suggested that Ub-protein modification evolved from prokaryotic sulfurtransfer systems. Molybdenum cofactor (Moco) and thiamin are sulfur-containing cofactors whose biosynthesis includes a key sulfur transfer step that uses unique sulfur carrier proteins, MoaD and ThiS. Ubiquitin, MoaD, and ThiS are all structurally related proteins whose C-termini are activated through adenylation by homologous E1-like enzymes. s2T biosynthesis may share similar chemistry with Moco and thiamin synthesis. In Saccharomyces cerevisiae, Urm1 and Uba4 function as part of a ubl protein conjugation system, though they have sequence homology to bacterial sulfur-transfer enzymes and the ability to function in sulfur transfer.

Interactions and regulation (reference wiring, genes placed by orthology)
- Ctu1 activates Ctu2.
- Nfs1 activates Uba4.
- Urm1 activates Uba4.
- Mocs2B binds Uba4 and Mocs2A.

Genes
- Mocs2B (143195406): molybdopterin synthase catalytic subunit [K03635; EC 2.8.1.12]
- Nfs1 (143195041): cysteine desulfurase [K04487; EC 2.8.1.7]
- Uba4 (143193279): adenylyltransferase and sulfurtransferase [K11996; EC 2.7.7.80, 2.8.1.11]
- Urm1 (143204059): ubiquitin related modifier 1 [K12161]
- Ctu1 (143199439): cytoplasmic tRNA 2-thiolation protein 1 [K14168; EC 2.7.7.-]
- Ctu2 (143200148): cytoplasmic tRNA 2-thiolation protein 2 [K14169]
- Mocs2A (143195410): molybdopterin synthase sulfur carrier subunit [K21232]
